TCA cycle in Micromonospora rosaria DSM 803
Subsystem of EMBL GEMs Micromonospora rosaria DSM 803, a genome-scale metabolic model of Micromonospora rosaria DSM 803. It holds 5 reactions and 7 genes.
The model file names no subsystems; reactions are grouped by the subsystem or pathway that their identifiers have in BiGG, VMH, KEGG or MetaCyc, so a group may be only a fragment of its pathway.

- Fumarate + Menaquinol 6 → Succinate + Menaquinone 6 in the cytosol. FRD5 (EC 1.3.99.1), no gene assigned.
- 2-Oxoglutarate + CoA + H+ + Oxidized ferredoxin → CO2 + Succinyl-CoA + Reduced ferredoxin in the cytosol. 2-oxoglutarate synthase (rev) (EC 1.2.7.3), no gene assigned.
- ATP + Bicarbonate + Pyruvate → ADP + H+ + Oxaloacetate + Phosphate in the cytosol. Pyruvate carboxylase (EC 6.4.1.1), encoded by WP_067360664.1 or WP_067364092.1 or WP_083978471.1 or (WP_067359403.1 and WP_067360664.1).
- NAD+ + Dihydrolipoamide → H+ + NADH + Lipoamide in the cytosol. Pyruvate dehydrogenase (dihydrolipoamide dehydrogenase) reversible (EC 1.8.1.4), encoded by WP_067372567.1 or (WP_067360977.1 and WP_067368685.1).
- 2-Oxoglutarate + H+ + Lipoamide ⇌ CO2 + S Succinyldihydrolipoamide in the cytosol. Oxoglutarate dehydrogenase (lipoamide) (EC 1.2.4.2), no gene assigned.